Organism: Lolium perenne
Source: MapMan bin assignment (PLAZA 5.0)

Genes assigned to this bin (17):
V3.Lp_chr5_0G6736 V3.Lp_chr2_0G23168 V3.Lp_chr2_0G17316 V3.Lp_chr4_0G11432 V3.Lp_chr7_0.1G9452 V3.Lp_chr7_0.1G2348 V3.Lp_chr2_0G15630 V3.Lp_chr3_0G21284 V3.Lp_chr4_0G9598 V3.Lp_chr3_0G2746 V3.Lp_chr1_0G12248 V3.Lp_chr6_0G14778 V3.Lp_chr3_0G21196 V3.Lp_chr2_0G2228 V3.Lp_chr5_0G6824 V3.Lp_chr6_0G14772 V3.Lp_chr3_0G21204

MapMan bin: Solute transport > carrier-mediated transport > APC superfamily > AAAP family > amino acid transporter (AAP)
Identifier: 24.2.3.4.1
Parent bin: Solute transport > carrier-mediated transport > APC superfamily > AAAP family
